GDP-L-fucose biosynthesis via de novo pathway in Arcobacter nitrofigilis DSM 7299

Class: Nucleotide-sugar biosynthesis. Proteins placed by automatic annotation (unreviewed entries).

Sub-pathway: GDP-L-fucose from GDP-alpha-D-mannose
Step 2 of 2: GDP-L-fucose synthase (EC 1.1.1.271). Genes: fcl (Arnit_2928, D5V7F6)
  GDP-beta-L-fucose + NADP(+) = GDP-4-dehydro-alpha-D-rhamnose + NADPH + H(+) [RHEA:18885]
